FMN biosynthesis in Peribacillus muralis

Class: Cofactor biosynthesis. Proteins placed by automatic annotation (unreviewed entries).

Sub-pathway: FMN from riboflavin (ATP route)
Step 1 of 1: riboflavin kinase (EC 2.7.1.26); FAD synthase (EC 2.7.7.2). Genes: ABE28_008185 (A0A1B3XM96)
  riboflavin + ATP = FMN + ADP + H(+) [RHEA:14357]
  FMN + ATP + H(+) = FAD + diphosphate [RHEA:17237]
